Alpha-ribazole biosynthesis in Streptomyces venezuelae

Class: Nucleoside biosynthesis. Proteins placed by automatic annotation (unreviewed entries).

Sub-pathway: alpha-ribazole from 5,6-dimethylbenzimidazole
Step 1 of 2: nicotinate-nucleotide--dimethylbenzimidazole phosphoribosyltransferase (EC 2.4.2.21). Genes: cobT (DEJ47_06245, A0A5P2B6K5), cobT (DEJ47_09970, A0A5P2B9P4)
  5,6-dimethylbenzimidazole + nicotinate beta-D-ribonucleotide = alpha-ribazole 5'-phosphate + nicotinate + H(+) [RHEA:11196]
